Glutathione metabolism in Acidisarcina polymorpha

Class: Sulfur metabolism. Proteins placed by automatic annotation (unreviewed entries).

Member: gamma-glutamyltransferase (EC 2.3.2.2); glutathione gamma-glutamate hydrolase (EC 3.4.19.13). Genes: ACPOL_0882 (A0A2Z5FTR1)
  an N-terminal (5-L-glutamyl)-[peptide] + an alpha-amino acid = 5-L-glutamyl amino acid + an N-terminal L-alpha-aminoacyl-[peptide] [RHEA:23904]
  an S-substituted glutathione + H2O = an S-substituted L-cysteinylglycine + L-glutamate [RHEA:59468]
  glutathione + H2O = L-cysteinylglycine + L-glutamate [RHEA:28807]
Member: glutathione gamma-glutamate hydrolase (EC 3.4.19.13); gamma-glutamyltransferase (EC 2.3.2.2). Genes: ACPOL_1682 (A0A2Z5FVY4)
  glutathione + H2O = L-cysteinylglycine + L-glutamate [RHEA:28807]
  an N-terminal (5-L-glutamyl)-[peptide] + an alpha-amino acid = 5-L-glutamyl amino acid + an N-terminal L-alpha-aminoacyl-[peptide] [RHEA:23904]
  an S-substituted glutathione + H2O = an S-substituted L-cysteinylglycine + L-glutamate [RHEA:59468]
